Solute transport > carrier-mediated transport > APC superfamily > potassium cation transporter (HAK/KUP/KT)
Oryza sativa Japonica Group, MapMan bin assignment (MapMan store resource 541)

Identifier: 24.2.3.11
Parent bin: Solute transport > carrier-mediated transport > APC superfamily

Genes assigned to this bin (26):
LOC4325737, LOC4326793, LOC4326820, LOC4326945, LOC4329486, LOC4329489, LOC4330614, LOC4333296, LOC4333298, LOC4335729, LOC4336950, LOC4336979, LOC4340724, LOC4341805, LOC4343344, LOC4344288, LOC4345789, LOC4345999, LOC4346918, LOC4347211, LOC4347862, LOC9269115, LOC9270408, LOC9271735, LOC_Os06g42030,
LOC_Os07g47350
